Organism: Dioscorea dumetorum
Source: MapMan bin assignment (PLAZA 5.0)

CERK1-LYK5 chitin receptor complex (3):
DDU049G0546, DDU273G0366, DDU828G0006

Chitin receptor protein kinase (2):
DDU407G0182, DDU689G0293

Protein kinase (5):
DDU059G0431, DDU743G0201, DDU613G0377, DDU610G0002, DDU524G0097

MapMan bin: External stimuli response > pathogen > pattern-triggered immunity (PTI) network > fungal elicitor response
Identifier: 26.9.1.2
Parent bin: External stimuli response > pathogen > pattern-triggered immunity (PTI) network
Child terms with annotated genes: External stimuli response > pathogen > pattern-triggered immunity (PTI) network > fungal elicitor response > CERK1-LYK5 chitin receptor complex (3); External stimuli response > pathogen > pattern-triggered immunity (PTI) network > fungal elicitor response > chitin receptor protein kinase (CEBiP) (2); External stimuli response > pathogen > pattern-triggered immunity (PTI) network > fungal elicitor response > protein kinase (PBL27/RLCK185) (5)
